Inorganic nutrients metabolism

Organism: Selaginella moellendorffii
Source: Plant Reactome R-SMO-5368291; GO: metabolic process (GO:0008152)

Inferred computationally, by protein orthology, from the curated rice pathway; names of forms and residue numbers follow that pathway's proteins.

Parent pathway: Metabolism and regulation
Child pathways:
- Ammonia assimilation cycle
- Cyanate degradation
- Nitrate assimilation
- Sulfate activation for sulfonation
- Thiosulfate disproportionation III (rhodanese)
- Response to iron deficiency

Participating genes (sub-pathways included) (73): LOC9630123, LOC9631046, LOC9631827, LOC9631828, LOC9632390, LOC9632476, LOC9633708, LOC9633711, LOC9633974, LOC9634409, LOC9634662, LOC9634726, LOC9636241, LOC9636387, LOC9636392, LOC9636510, LOC9638265, LOC9638376, LOC9638505, LOC9639391, LOC9639964, LOC9640386, LOC9640695, LOC9640696, LOC9640757, LOC9641227, LOC9642066, LOC9645061, LOC9645602, LOC9646134, LOC9646196, LOC9646610, LOC9647385, LOC9648841, LOC9649420, LOC9650061, LOC9650205, LOC9650511, LOC9650626, LOC9651573, LOC9651574, LOC9652361, LOC9652403, LOC9652661, LOC9652933, LOC9653080, LOC9653084, LOC9653087, LOC9653696, LOC9653977, LOC9654096, LOC9654102, LOC9654697, LOC9654703, LOC9655552, LOC9656259, LOC9656260, LOC9657440, LOC9657479, LOC9658005, LOC9659846, LOC9659847, LOC9660758, LOC9661430, LOC9661633, LOC9661635, LOC9661637, LOC9662591, SELMODRAFT_164091, SELMODRAFT_184037, SELMODRAFT_420354, SELMODRAFT_439142, SELMODRAFT_49133